# RNA processing > RNA 3'-end processing > mRNA polyadenylation > Cleavage Factor I (CF-Im) complex > component CPFS5/CFIm25

Organism: Solanum tuberosum
Source: MapMan bin assignment (PLAZA 5.0)

Genes assigned to this bin (4):
LOC102593421, PGSC0003DMG400033870, PGSC0003DMG401014290, PGSC0003DMG402014290

Identifier: 16.3.1.4.1
Parent bin: RNA processing > RNA 3'-end processing > mRNA polyadenylation > Cleavage Factor I (CF-Im) complex
